phospholipid remodeling (phosphatidylcholine, yeast)

Organism: Saccharum spontaneum
Source: WildsugarcaneCyc enzyme list, placed on PMN pathways by enzyme name (computationally predicted pathway/genome database)

Reactions in order:
1. 1,2-dipalmitoyl-phosphatidylcholine + H2O => 1-16:0-2-lysophosphatidylcholine + palmitate + H+ (EC 3.1.1.4; RXN-15065)
   no enzyme is linked to this step in the database
   follows step 2
2. 1-16:0-2-lysophosphatidylcholine + palmitoyl-CoA <=> 1,2-dipalmitoyl-phosphatidylcholine + coenzyme A (EC 2.3.1.23; RXN-15066)
   no enzyme is linked to this step in the database
   follows step 3
3. a phosphatidylcholine + a 1,2-diacyl-sn-glycerol => a triacyl-sn-glycerol + a 2-lysophosphatidylcholine (EC 2.3.1.158; RXN-1641)
   enzyme: Phospholipid:diacylglycerol acyltransferase, encoded by SSPON.02G0013720-1P, SSPON.02G0013720-1A, SSPON.02G0013720-2B, SSPON.08G0025230-1C, SSPON.02G0013720-3D, SSPON.04G0030830-1P

Genes (6): SSPON.02G0013720-1P, SSPON.02G0013720-1A, SSPON.02G0013720-2B, SSPON.08G0025230-1C, SSPON.02G0013720-3D, SSPON.04G0030830-1P

Identifier: PWY-7416
Pathway class: Phosphatidylcholine Biosynthesis
Linked pathways: 1,2-dipalmitoyl-phosphatidylcholine -> phosphatidylcholine biosynthesis V
Evidence in the reference record: experimental
References: PMID 22345606, 14321173, 31173, 14413818, 17726007, 16339082, 22090344, 19608739, 7871882, 16135509, 16267052, 20332534, 9930410, 15588229

Summary (from the reference record of this pathway):
The homeostasis of glycerophospholipids constitutes an indispensable element for buildup, maintenance and component dynamics of cell membranes in all organisms. The many different phospholipid molecular species found in yeast basically vary in their composition of fatty acids esterified to the sn-1 and sn-2 position of a phosphorylated glycerol and a head group which can either be a choline, ethanolamine, L-serine, myo-inositol or the one phospholipid without a head group, i.e. phosphatidate (for example 1-18:1-2-18:1-phosphatidylethanolamine) [PMID 14321173, 22345606]. After the de novo synthesis of phospholipids in the Kennedy pathway (see diacylglycerol and triacylglycerol biosynthesis, phosphatidylcholine biosynthesis I) glycerophospholipids can be degraded (see triacylglycerol degradation, phospholipids degradation) and remodeled (this pathway; see also phospholipid remodeling (phosphatidylethanolamine) and phospholipid remodeling (phosphatidate)). The latter has been proposed by William E.M. Lands [PMID 14413818] who describes in the eponymous 'Lands cycle' a de-acylation-re-acylation process of phospholipids typically characterized by saturated acyl chains at the sn-1 and unsaturated acyl chains at the sn-2 position [PMID 7871882].

This remodeling process starts with the de-acylation at the sn-2 position of phospholipids catalyzed by phospholipases (e.g. phospholipase A2) generating the corresponding lyso-phospholipids. The resulting lyso-phospholipids represent the substrates for acyl-CoA dependent lyso-phospholipid acyltransferases or phospholipid transacylases which can re-acylate the sn-2 position. Generally, the Lands cycle constitutes an exchange of fatty acids at the sn-2 position which is an substantial factor in the maintenance of the homeostasis of phospholipids [PMID 17010666]. This de- and re-acylation process translates into many physiological functions, for example increasing membrane fluidity through a higher percentage of unsaturated acyl chains, re-esterification of exogenous lyso-phospholipids [PMID 17726007], buffering excess toxic fatty acids [PMID 22090344, 19608739] and maintenance of the intrinsic membrane curvature necessary to preserve membrane integrity [PMID 16339082, 31173].

In the phosphatidylcholine remodeling pathway the de-acylation of 1,2-dipalmitoyl-phosphatidylcholine is catalyzed by the phospholipase A2 activity of the triacylglycerol lipase TGL4p [PMID 16135509, 16267052, 20332534] whereas the re-acylation of 1-16:0-2-lysophosphatidylcholine is carried out by the acyl-CoA dependent lyso-phosphatidylcholine acyltransferase (TAZ1p) [PMID 9930410, 15588229]. Phosphatidylcholine (PC) is a very dominant phospholipid species in membranes of most eukaryotic organisms [PMID 17010666] and as such its homeostasis must be under a very tight control to ensure the proper functioning of cell membranes [PMID 16339082].
